A KEGG organism pathway
Organism: Pseudomonas vanderleydeniana (Prokaryotes > Bacteria > other Gammaproteobacteria > Pseudomonas)
The steps and any description are KEGG's general ones. This genome's genes are matched to them by orthology.

## Reaction sequence 1 (genes listed for only part of it)
1) Palmitoyl-CoA => trans-Hexadec-2-enoyl-CoA. Palmitoyl-CoA + FAD <=> trans-Hexadec-2-enoyl-CoA + FADH2 (R01279, EC 1.3.8.7, 1.3.99.-). Catalysed by acyl-CoA dehydrogenase: HU752_013270, HU752_018370, HU752_023205, HU752_023875; acyl-CoA dehydrogenase: HU752_017300, HU752_024635.
2) trans-Hexadec-2-enoyl-CoA <=> (S)-3-Hydroxyhexadecanoyl-CoA. (S)-3-Hydroxyhexadecanoyl-CoA <=> trans-Hexadec-2-enoyl-CoA + H2O (R04738, EC 4.2.1.17). Catalysed by enoyl-CoA hydratase: HU752_014250; 3-hydroxyacyl-CoA dehydrogenase / enoyl-CoA hydratase / 3-hydroxybutyryl-CoA epimerase: HU752_024245; 3-hydroxyacyl-CoA dehydrogenase / enoyl-CoA hydratase / 3-hydroxybutyryl-CoA epimerase / enoyl-CoA isomerase: fadB (HU752_010185).
3) (S)-3-Hydroxyhexadecanoyl-CoA <=> 3-Oxopalmitoyl-CoA. (S)-3-Hydroxyhexadecanoyl-CoA + NAD+ <=> 3-Oxopalmitoyl-CoA + NADH + H+ (R04737, EC 1.1.1.35). Catalysed by 3-hydroxyacyl-CoA dehydrogenase / enoyl-CoA hydratase / 3-hydroxybutyryl-CoA epimerase: HU752_024245; 3-hydroxyacyl-CoA dehydrogenase / enoyl-CoA hydratase / 3-hydroxybutyryl-CoA epimerase / enoyl-CoA isomerase: fadB.
4) 3-Oxopalmitoyl-CoA <=> Tetradecanoyl-CoA + Acetyl-CoA. Tetradecanoyl-CoA + Acetyl-CoA <=> CoA + 3-Oxopalmitoyl-CoA (R03991, EC 2.3.1.16). Catalysed by acetyl-CoA acyltransferase: HU752_009655, fadA (HU752_010190).
5) Tetradecanoyl-CoA => trans-Tetradec-2-enoyl-CoA. Tetradecanoyl-CoA + FAD <=> trans-Tetradec-2-enoyl-CoA + FADH2 (R03990, EC 1.3.8.7, 1.3.99.-). Catalysed by acyl-CoA dehydrogenase: HU752_013270, HU752_018370, HU752_023205, HU752_023875; acyl-CoA dehydrogenase: HU752_017300, HU752_024635.
6) trans-Tetradec-2-enoyl-CoA <=> (S)-3-Hydroxytetradecanoyl-CoA. (S)-3-Hydroxytetradecanoyl-CoA <=> trans-Tetradec-2-enoyl-CoA + H2O (R04740, EC 4.2.1.17). Catalysed by enoyl-CoA hydratase: HU752_014250; 3-hydroxyacyl-CoA dehydrogenase / enoyl-CoA hydratase / 3-hydroxybutyryl-CoA epimerase: HU752_024245; 3-hydroxyacyl-CoA dehydrogenase / enoyl-CoA hydratase / 3-hydroxybutyryl-CoA epimerase / enoyl-CoA isomerase: fadB.
7) (S)-3-Hydroxytetradecanoyl-CoA <=> 3-Oxotetradecanoyl-CoA. (S)-3-Hydroxytetradecanoyl-CoA + NAD+ <=> 3-Oxotetradecanoyl-CoA + NADH (R04739, EC 1.1.1.35). Catalysed by 3-hydroxyacyl-CoA dehydrogenase / enoyl-CoA hydratase / 3-hydroxybutyryl-CoA epimerase: HU752_024245; 3-hydroxyacyl-CoA dehydrogenase / enoyl-CoA hydratase / 3-hydroxybutyryl-CoA epimerase / enoyl-CoA isomerase: fadB.
8) 3-Oxotetradecanoyl-CoA <=> Lauroyl-CoA + Acetyl-CoA. Lauroyl-CoA + Acetyl-CoA <=> CoA + 3-Oxotetradecanoyl-CoA (R03858, EC 2.3.1.16). Catalysed by acetyl-CoA acyltransferase: HU752_009655, fadA.
9) Lauroyl-CoA => 2-trans-Dodecenoyl-CoA. Lauroyl-CoA + FAD <=> 2-trans-Dodecenoyl-CoA + FADH2 (R03857, EC 1.3.8.7, 1.3.99.-). Catalysed by acyl-CoA dehydrogenase: HU752_013270, HU752_018370, HU752_023205, HU752_023875; acyl-CoA dehydrogenase: HU752_017300, HU752_024635.
10) 2-trans-Dodecenoyl-CoA <=> (S)-3-Hydroxydodecanoyl-CoA. (S)-3-Hydroxydodecanoyl-CoA <=> 2-trans-Dodecenoyl-CoA + H2O (R04170, EC 4.2.1.17). Catalysed by enoyl-CoA hydratase: HU752_014250; 3-hydroxyacyl-CoA dehydrogenase / enoyl-CoA hydratase / 3-hydroxybutyryl-CoA epimerase: HU752_024245; 3-hydroxyacyl-CoA dehydrogenase / enoyl-CoA hydratase / 3-hydroxybutyryl-CoA epimerase / enoyl-CoA isomerase: fadB.
11) (S)-3-Hydroxydodecanoyl-CoA <=> 3-Oxododecanoyl-CoA. (S)-3-Hydroxydodecanoyl-CoA + NAD+ <=> 3-Oxododecanoyl-CoA + NADH + H+ (R04741, EC 1.1.1.35). Catalysed by 3-hydroxyacyl-CoA dehydrogenase / enoyl-CoA hydratase / 3-hydroxybutyryl-CoA epimerase: HU752_024245; 3-hydroxyacyl-CoA dehydrogenase / enoyl-CoA hydratase / 3-hydroxybutyryl-CoA epimerase / enoyl-CoA isomerase: fadB.
12) 3-Oxododecanoyl-CoA <=> Decanoyl-CoA + Acetyl-CoA. Decanoyl-CoA + Acetyl-CoA <=> CoA + 3-Oxododecanoyl-CoA (R04742, EC 2.3.1.16). Catalysed by acetyl-CoA acyltransferase: HU752_009655, fadA.
13) Decanoyl-CoA => trans-Dec-2-enoyl-CoA. Decanoyl-CoA + FAD <=> trans-Dec-2-enoyl-CoA + FADH2 (R04754, EC 1.3.8.7, 1.3.99.-). Catalysed by acyl-CoA dehydrogenase: HU752_013270, HU752_018370, HU752_023205, HU752_023875; acyl-CoA dehydrogenase: HU752_017300, HU752_024635.
14) trans-Dec-2-enoyl-CoA <=> (S)-Hydroxydecanoyl-CoA. (S)-Hydroxydecanoyl-CoA <=> trans-Dec-2-enoyl-CoA + H2O (R04744, EC 4.2.1.17). Catalysed by enoyl-CoA hydratase: HU752_014250; 3-hydroxyacyl-CoA dehydrogenase / enoyl-CoA hydratase / 3-hydroxybutyryl-CoA epimerase: HU752_024245; 3-hydroxyacyl-CoA dehydrogenase / enoyl-CoA hydratase / 3-hydroxybutyryl-CoA epimerase / enoyl-CoA isomerase: fadB.
15) (S)-Hydroxydecanoyl-CoA <=> 3-Oxodecanoyl-CoA. Reaction R04743. No gene is listed for this step.
16) 3-Oxodecanoyl-CoA <=> Octanoyl-CoA + Acetyl-CoA. Octanoyl-CoA + Acetyl-CoA <=> CoA + 3-Oxodecanoyl-CoA (R03778, EC 2.3.1.16). Catalysed by acetyl-CoA acyltransferase: HU752_009655, fadA.
17) Octanoyl-CoA => trans-Oct-2-enoyl-CoA. Octanoyl-CoA + FAD <=> trans-Oct-2-enoyl-CoA + FADH2 (R03777, EC 1.3.8.7, 1.3.99.-). Catalysed by acyl-CoA dehydrogenase: HU752_013270, HU752_018370, HU752_023205, HU752_023875; acyl-CoA dehydrogenase: HU752_017300, HU752_024635.
18) trans-Oct-2-enoyl-CoA <=> (S)-3-Hydroxyoctanoyl-CoA. (S)-3-Hydroxyoctanoyl-CoA <=> trans-Oct-2-enoyl-CoA + H2O (R04746, EC 4.2.1.17). Catalysed by enoyl-CoA hydratase: HU752_014250; 3-hydroxyacyl-CoA dehydrogenase / enoyl-CoA hydratase / 3-hydroxybutyryl-CoA epimerase: HU752_024245; 3-hydroxyacyl-CoA dehydrogenase / enoyl-CoA hydratase / 3-hydroxybutyryl-CoA epimerase / enoyl-CoA isomerase: fadB.
19) (S)-3-Hydroxyoctanoyl-CoA <=> 3-Oxooctanoyl-CoA. (S)-3-Hydroxyoctanoyl-CoA + NAD+ <=> 3-Oxooctanoyl-CoA + NADH + H+ (R04745, EC 1.1.1.35). Catalysed by 3-hydroxyacyl-CoA dehydrogenase / enoyl-CoA hydratase / 3-hydroxybutyryl-CoA epimerase: HU752_024245; 3-hydroxyacyl-CoA dehydrogenase / enoyl-CoA hydratase / 3-hydroxybutyryl-CoA epimerase / enoyl-CoA isomerase: fadB.
20) 3-Oxooctanoyl-CoA <=> Hexanoyl-CoA + Acetyl-CoA. Hexanoyl-CoA + Acetyl-CoA <=> CoA + 3-Oxooctanoyl-CoA (R04747, EC 2.3.1.16). Catalysed by acetyl-CoA acyltransferase: HU752_009655, fadA.
21) Hexanoyl-CoA => trans-Hex-2-enoyl-CoA. Hexanoyl-CoA + FAD <=> trans-Hex-2-enoyl-CoA + FADH2 (R04751, EC 1.3.8.1, 1.3.8.7, 1.3.99.-). Catalysed by butyryl-CoA dehydrogenase: HU752_014245; acyl-CoA dehydrogenase: HU752_013270, HU752_018370, HU752_023205, HU752_023875; acyl-CoA dehydrogenase: HU752_017300, HU752_024635.
22) trans-Hex-2-enoyl-CoA <=> (S)-Hydroxyhexanoyl-CoA. (S)-Hydroxyhexanoyl-CoA <=> trans-Hex-2-enoyl-CoA + H2O (R04749, EC 4.2.1.17). Catalysed by enoyl-CoA hydratase: HU752_014250; 3-hydroxyacyl-CoA dehydrogenase / enoyl-CoA hydratase / 3-hydroxybutyryl-CoA epimerase: HU752_024245; 3-hydroxyacyl-CoA dehydrogenase / enoyl-CoA hydratase / 3-hydroxybutyryl-CoA epimerase / enoyl-CoA isomerase: fadB.
23) (S)-Hydroxyhexanoyl-CoA <=> 3-Oxohexanoyl-CoA. (S)-Hydroxyhexanoyl-CoA + NAD+ <=> 3-Oxohexanoyl-CoA + NADH + H+ (R04748, EC 1.1.1.35). Catalysed by 3-hydroxyacyl-CoA dehydrogenase / enoyl-CoA hydratase / 3-hydroxybutyryl-CoA epimerase: HU752_024245; 3-hydroxyacyl-CoA dehydrogenase / enoyl-CoA hydratase / 3-hydroxybutyryl-CoA epimerase / enoyl-CoA isomerase: fadB.
24) 3-Oxohexanoyl-CoA <=> Butanoyl-CoA + Acetyl-CoA. Acetyl-CoA + Butanoyl-CoA <=> CoA + 3-Oxohexanoyl-CoA (R01177, EC 2.3.1.16, 2.3.1.9). Catalysed by acetyl-CoA C-acetyltransferase: HU752_004210, HU752_014240, HU752_014280, HU752_014335, HU752_017285, HU752_024250; acetyl-CoA acyltransferase: HU752_009655, fadA.
25) Butanoyl-CoA => Crotonoyl-CoA. Butanoyl-CoA + FAD <=> FADH2 + Crotonoyl-CoA (R01175, EC 1.3.8.1, 1.3.8.7, 1.3.99.-). Catalysed by butyryl-CoA dehydrogenase: HU752_014245; acyl-CoA dehydrogenase: HU752_013270, HU752_018370, HU752_023205, HU752_023875; acyl-CoA dehydrogenase: HU752_017300, HU752_024635.
26) Crotonoyl-CoA <=> (S)-3-Hydroxybutanoyl-CoA. (S)-3-Hydroxybutanoyl-CoA <=> Crotonoyl-CoA + H2O (R03026, EC 4.2.1.17). Catalysed by enoyl-CoA hydratase: HU752_014250; 3-hydroxyacyl-CoA dehydrogenase / enoyl-CoA hydratase / 3-hydroxybutyryl-CoA epimerase: HU752_024245; 3-hydroxyacyl-CoA dehydrogenase / enoyl-CoA hydratase / 3-hydroxybutyryl-CoA epimerase / enoyl-CoA isomerase: fadB.
27) (S)-3-Hydroxybutanoyl-CoA <=> Acetoacetyl-CoA. (S)-3-Hydroxybutanoyl-CoA + NAD+ <=> Acetoacetyl-CoA + NADH + H+ (R01975, EC 1.1.1.35). Catalysed by 3-hydroxyacyl-CoA dehydrogenase / enoyl-CoA hydratase / 3-hydroxybutyryl-CoA epimerase: HU752_024245; 3-hydroxyacyl-CoA dehydrogenase / enoyl-CoA hydratase / 3-hydroxybutyryl-CoA epimerase / enoyl-CoA isomerase: fadB.
28) Acetoacetyl-CoA <=> Acetyl-CoA. 2 Acetyl-CoA <=> CoA + Acetoacetyl-CoA (R00238, EC 2.3.1.16, 2.3.1.9). Catalysed by acetyl-CoA C-acetyltransferase: HU752_004210, HU752_014240, HU752_014280, HU752_014335, HU752_017285, HU752_024250; acetyl-CoA acyltransferase: HU752_009655, fadA.

## Further reactions
* Hexadecanoic acid <=> Palmitoyl-CoA. ATP + Hexadecanoic acid + CoA <=> AMP + Palmitoyl-CoA + Diphosphate (R01280, EC 6.2.1.3). Catalysed by long-chain-fatty-acid---CoA ligase: HU752_017280, HU752_018960, HU752_025185, fadD1 (HU752_026355), fadD2 (HU752_026360).
* (S)-3-Hydroxybutanoyl-CoA <=> (R)-3-Hydroxybutanoyl-CoA (R03276, EC 5.1.2.3). Catalysed by 3-hydroxyacyl-CoA dehydrogenase / enoyl-CoA hydratase / 3-hydroxybutyryl-CoA epimerase: HU752_024245; 3-hydroxyacyl-CoA dehydrogenase / enoyl-CoA hydratase / 3-hydroxybutyryl-CoA epimerase / enoyl-CoA isomerase: fadB.
* Glutaryl-CoA => Crotonoyl-CoA. Glutaryl-CoA + FAD <=> FADH2 + Crotonoyl-CoA + CO2 (R02487, EC 1.3.8.6). Catalysed by glutaryl-CoA dehydrogenase: HU752_001625.
* cis,cis-3,6-Dodecadienoyl-CoA <=> trans,cis-Lauro-2,6-dienoyl-CoA (R04756, EC 5.3.3.8). Catalysed by 3-hydroxyacyl-CoA dehydrogenase / enoyl-CoA hydratase / 3-hydroxybutyryl-CoA epimerase / enoyl-CoA isomerase: fadB.
* Primary alcohol <=> Aldehyde. Primary alcohol + NAD+ <=> Aldehyde + NADH + H+ (R00623, EC 1.1.1.1). Catalysed by alcohol dehydrogenase: HU752_021660; S-(hydroxymethyl)glutathione dehydrogenase / alcohol dehydrogenase: HU752_007040; alcohol dehydrogenase: yiaY (HU752_008075).
* Aldehyde <=> Fatty acid. Aldehyde + NAD+ + H2O <=> Fatty acid + NADH + H+ (R00631, EC 1.2.1.3). Catalysed by aldehyde dehydrogenase (NAD+): HU752_010840.
* Fatty acid => omega-Hydroxy fatty acid. Fatty acid + Oxygen + 2 Reduced rubredoxin + 2 H+ <=> omega-Hydroxy fatty acid + 2 Oxidized rubredoxin + H2O (R01347, EC 1.14.15.3). Catalysed by alkane 1-monooxygenase: HU752_017320.
* Oxidized rubredoxin => Reduced rubredoxin. 2 Reduced rubredoxin + NAD+ + H+ <=> 2 Oxidized rubredoxin + NADH (R02000, EC 1.18.1.1). Catalysed by rubredoxin---NAD+ reductase: HU752_000445.
* Reduced rubredoxin + Alkane => Primary alcohol + Oxidized rubredoxin. Alkane + 2 Reduced rubredoxin + Oxygen + 2 H+ <=> 2 Oxidized rubredoxin + Primary alcohol + H2O (R02281, EC 1.14.15.3). Catalysed by alkane 1-monooxygenase: HU752_017320.

This pathway is Fatty acid degradation - Pseudomonas vanderleydeniana.
KEGG pathway pvw00071
Class: Metabolism > Lipid metabolism

## Modules complete in this genome
* beta-Oxidation, acyl-CoA synthesis (M00086)
* beta-Oxidation (M00087)
